CDP-diacylglycerol biosynthesis in Paramicrobacterium agarici

Class: Phospholipid metabolism. Proteins placed by automatic annotation (unreviewed entries).

Sub-pathway: CDP-diacylglycerol from sn-glycerol 3-phosphate
Step 3 of 3: phosphatidate cytidylyltransferase (EC 2.7.7.41). Genes: ATJ78_2478 (A0A2A9DXU5)
  a 1,2-diacyl-sn-glycero-3-phosphate + CTP + H(+) = a CDP-1,2-diacyl-sn-glycerol + diphosphate [RHEA:16229]
